One subsystem of 2259134.3 (emmamglass/Bacterial_Pathogens_GENRE_Database), a genome-scale metabolic model of Sutterella megalosphaeroides: 11 reactions and 6 genes.
The model file names no subsystems; reactions are grouped by the subsystem or pathway that their identifiers have in BiGG, VMH, KEGG or MetaCyc, so a group may be only a fragment of its pathway.
The model names genes by KEGG entries, such as sutt:SUTMEG_17260. These are probably homologs, not this organism's own genes.

1. (R)-2-Methylmalate Hydro-Lyase, EC 4.2.1.35
   D-Citramalate <-> H2O + Citraconate  (cytosol)
   Genes: sutt:SUTMEG_17260 or sutt:SUTMEG_17270

2. 2-methylmaleate hydratase
   Citraconate + H2O <-> D-erythro-3-Methylmalate  (cytosol)
   Genes: sutt:SUTMEG_17260 or sutt:SUTMEG_17270

3. (2R,3S)-3-methylmalate:NAD+ oxidoreductase, EC 1.1.1.85
   NAD + D-erythro-3-Methylmalate -> NADH + CO2 + 2-Oxobutyrate  (cytosol)
   Genes: sutt:SUTMEG_17250

4. Acetolactate Synthase, EC 2.2.1.6
   Pyruvate + H+ + 2-Oxobutyrate <-> CO2 + 2-Aceto-2-hydroxybutanoate  (cytosol)
   Genes: rub:GBA63_11955

5. Isopropylmalate Isomerase, EC 4.2.1.33
   3-Isopropylmalate <-> H2O + 2-Isopropylmaleate  (cytosol)
   Genes: sutt:SUTMEG_17260 or sutt:SUTMEG_17270

6. Isopropylmalate Isomerase, EC 4.2.1.33
   2-Isopropylmalate <-> 2-Isopropylmaleate + H2O  (cytosol)
   Genes: sutt:SUTMEG_17260 or sutt:SUTMEG_17270

7. (2R,3S)-3-isopropylmalate:NAD+ oxidoreductase, EC 1.1.1.85
   NAD + 3-Isopropylmalate <-> 2-isopropyl-3-oxosuccinate + NADH + H+  (cytosol)
   Genes: sutt:SUTMEG_17250

8. Dihydroxy-Acid Dehydratase, EC 4.2.1.9
   2,3-Dihydroxy-3-methylvalerate -> H2O + 3MOP  (cytosol)
   Genes: sutt:SUTMEG_08020

9. (R)-2,3-Dihydroxy-3-methylbutanoate hydro-lyase, EC 4.2.1.9
   (2R)-2,3-dihydroxy-3-methylbutanoate -> H2O + 3-Methyl-2-oxobutanoate  (cytosol)
   Genes: sutt:SUTMEG_08020

10. 2-Isopropylmalate Synthase, EC 2.3.3.13, 4.1.3.12
   H2O + Acetyl-CoA + 3-Methyl-2-oxobutanoate -> 2-Isopropylmalate + CoA + H+  (cytosol)
   Genes: sutt:SUTMEG_17240

11. (S)-2-acetolactate pyruvate-lyase (carboxylating), EC 2.2.1.6, 4.1.3.18
   2 Pyruvate + H+ -> CO2 + (2S)-2-hydroxy-2-methyl-3-oxobutanoate  (cytosol)
   Genes: rub:GBA63_11955

Subsystem: Valine, leucine and isoleucine biosynthesis